Pathway: RNA degradation - Hymenobacter sublimis
KEGG pathway hsb03018
Organism: Hymenobacter sublimis (Prokaryotes > Bacteria > Bacteroidota > Hymenobacter)
Derived from the reference map by orthology, which does not show that the pathway is active here.
Only part of this genome's gene assignments is listed here.
Class: Genetic Information Processing > Folding, sorting and degradation

Genes:
pfkA (MWH26_10365): 6-phosphofructokinase [K00850; EC 2.7.1.11]
ppk1 (MWH26_06705): polyphosphate kinase 1 [K00937; EC 2.7.4.1]
ppk1 (MWH26_16050): polyphosphate kinase 1 [K00937; EC 2.7.4.1]
MWH26_08170: polyribonucleotide nucleotidyltransferase [K00962; EC 2.7.7.8]
MWH26_11350: CCA tRNA nucleotidyltransferase [K00970; EC 2.7.7.19]
eno (MWH26_14770): phosphopyruvate hydratase [K01689; EC 4.2.1.11]
rho (MWH26_13635): transcription termination factor Rho [K03628]
MWH26_04510: RecQ family ATP-dependent DNA helicase [K03654; EC 5.6.2.4]
recQ (MWH26_09880): DNA helicase RecQ [K03654; EC 5.6.2.4]
recQ (MWH26_14090): DNA helicase RecQ [K03654; EC 5.6.2.4]
dnaK (MWH26_03670): molecular chaperone DnaK [K04043]
groL (MWH26_09355): chaperonin GroEL [K04077; EC 5.6.1.7]
MWH26_09615: DEAD/DEAH box helicase [K05592; EC 5.6.2.7]
MWH26_00995: DEAD/DEAH box helicase [K11927; EC 5.6.2.7]
MWH26_09495: DEAD/DEAH box helicase [K11927; EC 5.6.2.7]
rnr (MWH26_18105): ribonuclease R [K12573; EC 3.1.13.1]
rny (MWH26_01950): ribonucrease Y [K18682; EC 3.1.-.-]
